# Glycolysis / Gluconeogenesis - Mastomys coucha (southern multimammate mouse)
KEGG pathway mcoc00010
Organism: Mastomys coucha (southern multimammate mouse) (Eukaryotes > Animals > Mammals > Rodents)
Projected from a reference pathway through KEGG orthologs, so not all of it need apply to this organism.
Class: Metabolism > Carbohydrate metabolism

Glycolysis is the process of converting glucose into pyruvate and generating small amounts of ATP (energy) and NADH (reducing power). It is a central pathway that produces important precursor metabolites: six-carbon compounds of glucose-6P and fructose-6P and three-carbon compounds of glycerone-P, glyceraldehyde-3P, glycerate-3P, phosphoenolpyruvate, and pyruvate. Acetyl-CoA, another important precursor metabolite, is produced by oxidative decarboxylation of pyruvate. When the enzyme genes of this pathway are examined in completely sequenced genomes, the reaction steps of three-carbon compounds from glycerone-P to pyruvate form a conserved core module, which is found in almost all organisms and which sometimes contains operon structures in bacterial genomes. Gluconeogenesis is a synthesis pathway of glucose from noncarbohydrate precursors. It is essentially a reversal of glycolysis with minor variations of alternative paths.

Glycolysis (Embden-Meyerhof pathway), glucose => pyruvate (module M00001, complete in this genome)
1. alpha-D-Glucose => alpha-D-Glucose 6-phosphate. ATP + alpha-D-Glucose <=> ADP + alpha-D-Glucose 6-phosphate (R01786, EC 2.7.1.1, 2.7.1.2). Catalysed by hexokinase: Hkdc1 (116074509), Hk1 (116075501), Hk3 (116081619), Hk2 (116099117); glucokinase: Gck (116068614). Alternatively: alpha-D-Glucose + ADP <=> alpha-D-Glucose 6-phosphate + AMP (R09085, EC 2.7.1.147). Catalysed by ADP-dependent glucokinase: Adpgk (116072504).
2. alpha-D-Glucose 6-phosphate <=> D-Fructose 6-phosphate (R13199, EC 5.3.1.9). Catalysed by glucose-6-phosphate isomerase: Gpi (116102015).
3. D-Fructose 6-phosphate => D-Fructose 1,6-bisphosphate. ATP + D-Fructose 6-phosphate <=> ADP + D-Fructose 1,6-bisphosphate (R00756, EC 2.7.1.11). Catalysed by 6-phosphofructokinase 1: Pfkl (116074891), Pfkm (116078880), Pfkp (116082742).
4. D-Fructose 1,6-bisphosphate <=> Glycerone phosphate + D-Glyceraldehyde 3-phosphate (R01068, EC 4.1.2.13). Catalysed by fructose-bisphosphate aldolase, class I: Aldoc (116077031), Aldob (116096006), Aldoa (116102972).
5. Glycerone phosphate <=> D-Glyceraldehyde 3-phosphate. D-Glyceraldehyde 3-phosphate <=> Glycerone phosphate (R01015, EC 5.3.1.1). Catalysed by triosephosphate isomerase (TIM): Tpi1 (116099575).
6. D-Glyceraldehyde 3-phosphate <=> 3-Phospho-D-glyceroyl phosphate. D-Glyceraldehyde 3-phosphate + Orthophosphate + NAD+ <=> 3-Phospho-D-glyceroyl phosphate + NADH + H+ (R01061, EC 1.2.1.12). Catalysed by glyceraldehyde 3-phosphate dehydrogenase (phosphorylating): 116083881, 116091871, 116095814, 116096692; glyceraldehyde-3-phosphate dehydrogenase (phosphorylating), spermatogenic: Gapdhs (116101992).
7. 3-Phospho-D-glyceroyl phosphate <=> 3-Phospho-D-glycerate. ATP + 3-Phospho-D-glycerate <=> ADP + 3-Phospho-D-glyceroyl phosphate (R01512, EC 2.7.2.3). Catalysed by phosphoglycerate kinase: Pgk2 (116075148), Pgk1 (116088027).
8. 3-Phospho-D-glycerate <=> 2-Phospho-D-glycerate. 2-Phospho-D-glycerate <=> 3-Phospho-D-glycerate (R01518, EC 5.4.2.11). Catalysed by 2,3-bisphosphoglycerate-dependent phosphoglycerate mutase: Pgam2 (116069276), Pgam1 (116101454); bisphosphoglycerate/phosphoglycerate mutase: Bpgm (116098708).
9. 2-Phospho-D-glycerate <=> Phosphoenolpyruvate. 2-Phospho-D-glycerate <=> Phosphoenolpyruvate + H2O (R00658, EC 4.2.1.11). Catalysed by enolase 1/2/3: Eno3 (116078340), Eno1 (116097056), Eno2 (116099572), 116101266; enolase 4: Eno4 (116104050).
10. Phosphoenolpyruvate => Pyruvate. ATP + Pyruvate <=> ADP + Phosphoenolpyruvate (R00200, EC 2.7.1.40). Catalysed by pyruvate kinase: Pkm (116072132); pyruvate kinase isozymes R/L: Pklr (116093152).

Gluconeogenesis, oxaloacetate => fructose-6P (module M00003, complete in this genome)
1. Oxaloacetate => Phosphoenolpyruvate. GTP + Oxaloacetate <=> GDP + Phosphoenolpyruvate + CO2 (R00431, EC 4.1.1.32). Catalysed by phosphoenolpyruvate carboxykinase (GTP): Pck2 (116084755), Pck1 (116092572). Alternatively: ITP + Oxaloacetate <=> IDP + Phosphoenolpyruvate + CO2 (R00726, EC 4.1.1.32). Catalysed by phosphoenolpyruvate carboxykinase (GTP): Pck2, Pck1.
2. Phosphoenolpyruvate <=> 2-Phospho-D-glycerate. Reaction R00658 (Eno3, Eno1, Eno2, 116101266, Eno4), as in step 9 of module M00001.
3. 2-Phospho-D-glycerate <=> 3-Phospho-D-glycerate. Reaction R01518 (Pgam2, Pgam1, Bpgm), as in step 8 of module M00001.
4. 3-Phospho-D-glycerate <=> 3-Phospho-D-glyceroyl phosphate. Reaction R01512 (Pgk2, Pgk1), as in step 7 of module M00001.
5. 3-Phospho-D-glyceroyl phosphate <=> D-Glyceraldehyde 3-phosphate. Reaction R01061 (116083881, 116091871, 116095814, 116096692, Gapdhs), as in step 6 of module M00001.
6. D-Glyceraldehyde 3-phosphate <=> Glycerone phosphate. Reaction R01015 (Tpi1), as in step 5 of module M00001.
7. Glycerone phosphate + D-Glyceraldehyde 3-phosphate <=> D-Fructose 1,6-bisphosphate. Reaction R01068 (Aldoc, Aldob, Aldoa), as in step 4 of module M00001.
8. D-Fructose 1,6-bisphosphate => D-Fructose 6-phosphate. D-Fructose 1,6-bisphosphate + H2O <=> D-Fructose 6-phosphate + Orthophosphate (R00762, EC 3.1.3.11). Catalysed by fructose-1,6-bisphosphatase I: 116081758, 116082329.

Pyruvate oxidation, pyruvate => acetyl-CoA (module M00307, complete in this genome)
1. Pyruvate + Thiamin diphosphate => 2-(alpha-Hydroxyethyl)thiamine diphosphate. Pyruvate + Thiamin diphosphate <=> 2-(alpha-Hydroxyethyl)thiamine diphosphate + CO2 (R00014, EC 1.2.4.1). Catalysed by pyruvate dehydrogenase E1 component subunit alpha: Pdha2 (116093861), Pdha1 (116099600); pyruvate dehydrogenase E1 component subunit beta: Pdhb (116072771).
2. 2-(alpha-Hydroxyethyl)thiamine diphosphate + Enzyme N6-(lipoyl)lysine <=> [Dihydrolipoyllysine-residue acetyltransferase] S-acetyldihydrolipoyllysine + Thiamin diphosphate (R03270, EC 1.2.4.1). Catalysed by pyruvate dehydrogenase E1 component subunit alpha: Pdha2, Pdha1; pyruvate dehydrogenase E1 component subunit beta: Pdhb.
3. [Dihydrolipoyllysine-residue acetyltransferase] S-acetyldihydrolipoyllysine <=> Acetyl-CoA + Enzyme N6-(dihydrolipoyl)lysine. Acetyl-CoA + Enzyme N6-(dihydrolipoyl)lysine <=> CoA + [Dihydrolipoyllysine-residue acetyltransferase] S-acetyldihydrolipoyllysine (R02569, EC 2.3.1.12). Catalysed by pyruvate dehydrogenase E2 component (dihydrolipoyllysine-residue acetyltransferase): Dlat (116072565).
  Alternative to steps 1-3: Pyruvate => Acetyl-CoA. Pyruvate + CoA + NAD+ <=> Acetyl-CoA + CO2 + NADH + H+ (R00209, EC 1.2.1.104). Catalysed by pyruvate dehydrogenase E1 component subunit alpha: Pdha2, Pdha1; pyruvate dehydrogenase E1 component subunit beta: Pdhb; dihydrolipoyl dehydrogenase: Dld (116080789); pyruvate dehydrogenase E2 component (dihydrolipoyllysine-residue acetyltransferase): Dlat.
4. Enzyme N6-(dihydrolipoyl)lysine <=> Enzyme N6-(lipoyl)lysine. Enzyme N6-(dihydrolipoyl)lysine + NAD+ <=> Enzyme N6-(lipoyl)lysine + NADH + H+ (R07618, EC 1.8.1.4). Catalysed by dihydrolipoyl dehydrogenase: Dld.

Further reactions
  alpha-D-Glucose <=> beta-D-Glucose (R01602, EC 5.1.3.3). Catalysed by aldose 1-epimerase: Galm (116080096).
  beta-D-Glucose => beta-D-Glucose 6-phosphate. ATP + beta-D-Glucose <=> ADP + beta-D-Glucose 6-phosphate (R01600, EC 2.7.1.1, 2.7.1.2). Catalysed by hexokinase: Hkdc1, Hk1, Hk3, Hk2; glucokinase: Gck.
  beta-D-Glucose <=> beta-D-Glucose 6-phosphate. beta-D-Glucose + ADP <=> beta-D-Glucose 6-phosphate + AMP (R09086, EC 2.7.1.147). Catalysed by ADP-dependent glucokinase: Adpgk.
  alpha-D-Glucose 6-phosphate => alpha-D-Glucose. alpha-D-Glucose 6-phosphate + H2O <=> alpha-D-Glucose + Orthophosphate (R01788, EC 3.1.3.9). Catalysed by glucose-6-phosphatase: G6pc3 (116076828), G6pc1 (116077838), G6pc2 (116092006).
  alpha-D-Glucose 6-phosphate <=> beta-D-Glucose 6-phosphate (R02739, EC 5.3.1.9). Catalysed by glucose-6-phosphate isomerase: Gpi.
  alpha-D-Glucose 6-phosphate <=> beta-D-Fructose 6-phosphate (R02740, EC 5.3.1.9). Catalysed by glucose-6-phosphate isomerase: Gpi.
  3-Phospho-D-glyceroyl phosphate <=> 2,3-Bisphospho-D-glycerate (R01662, EC 5.4.2.4). Catalysed by bisphosphoglycerate/phosphoglycerate mutase: Bpgm.
  2,3-Bisphospho-D-glycerate <=> 3-Phospho-D-glycerate. 2,3-Bisphospho-D-glycerate + Protein histidine <=> 3-Phospho-D-glycerate + Protein N(tau)-phospho-L-histidine (R01516, EC 5.4.2.11). Catalysed by bisphosphoglycerate/phosphoglycerate mutase: Bpgm.
  2,3-Bisphospho-D-glycerate => 2-Phospho-D-glycerate. 2,3-Bisphospho-D-glycerate + H2O <=> 2-Phospho-D-glycerate + Orthophosphate (R09532, EC 3.1.3.80). Catalysed by multiple inositol-polyphosphate phosphatase / 2,3-bisphosphoglycerate 3-phosphatase: 116095796, Minpp1 (116103741).
  Acetate => Acetyl-CoA. ATP + Acetate + CoA <=> AMP + Diphosphate + Acetyl-CoA (R00235, EC 6.2.1.1). Catalysed by acetyl-CoA synthetase: Acss1 (116091131), Acss2 (116091237).
  Acetaldehyde <=> Acetate. Acetaldehyde + NAD+ + H2O <=> Acetate + NADH + H+ (R00710, EC 1.2.1.3). Catalysed by aldehyde dehydrogenase (NAD+): Aldh2 (116068346), Aldh3a2 (116077574), Aldh1b1 (116095947), Aldh16a1 (116102174); aldehyde dehydrogenase family 9 member A1: Aldh9a1 (116103062); aldehyde dehydrogenase family 7 member A1: Aldh7a1 (116087179).
  Acetaldehyde <=> Acetate. Acetaldehyde + NADP+ + H2O <=> Acetate + NADPH + H+ (R00711, EC 1.2.1.5). Catalysed by aldehyde dehydrogenase (NAD(P)+): Aldh3a1 (116077113), 116101389, 116101390, Aldh3b1 (116103304).
  (S)-Lactate <=> Pyruvate. (S)-Lactate + NAD+ <=> Pyruvate + NADH + H+ (R00703, EC 1.1.1.27). Catalysed by L-lactate dehydrogenase: Tmem242 (116077221), 116081783, 116088085, Ldhb (116099763), 116101223, 116102253.
  Ethanol <=> Acetaldehyde. Ethanol + NADP+ <=> Acetaldehyde + NADPH + H+ (R00746, EC 1.1.1.2). Catalysed by alcohol dehydrogenase (NADP+): Akr1a1 (116096475).
  Ethanol <=> Acetaldehyde. Ethanol + NAD+ <=> Acetaldehyde + NADH + H+ (R00754, EC 1.1.1.1). Catalysed by S-(hydroxymethyl)glutathione dehydrogenase / alcohol dehydrogenase: 116093847; alcohol dehydrogenase 1/7: Adh1c (116093846), Adh7 (116094349); alcohol dehydrogenase 6: 116094354; alcohol dehydrogenase 4: 116094355.
  D-Glucose 1-phosphate <=> alpha-D-Glucose 6-phosphate (R00959, EC 5.4.2.2). Catalysed by phosphoglucomutase: Pgm1 (116096288); phosphoglucomutase / phosphopentomutase: Pgm2 (116071009).

Compounds on the reference map, across all species
Pyruvate; Acetyl-CoA; D-Glucose; Acetate; Oxaloacetate; Thiamin diphosphate; Phosphoenolpyruvate; Acetaldehyde; D-Fructose 6-phosphate; D-Glucose 1-phosphate; Glycerone phosphate; D-Glyceraldehyde 3-phosphate; (S)-Lactate; 3-Phospho-D-glycerate; beta-D-Glucose; 3-Phospho-D-glyceroyl phosphate; alpha-D-Glucose; D-Fructose 1,6-bisphosphate; Ethanol; 2-Phospho-D-glycerate; alpha-D-Glucose 6-phosphate; 2,3-Bisphospho-D-glycerate; beta-D-Glucose 6-phosphate; Salicin; 2-(alpha-Hydroxyethyl)thiamine diphosphate; Arbutin; Arbutin 6-phosphate; Salicin 6-phosphate; Enzyme N6-(lipoyl)lysine; Enzyme N6-(dihydrolipoyl)lysine; [Dihydrolipoyllysine-residue acetyltransferase] S-acetyldihydrolipoyllysine

Modules complete in this genome
  Glycolysis, core module involving three-carbon compounds (M00002)
  Gluconeogenesis, oxaloacetate => fructose-6P (M00003)
  Glycolysis (Embden-Meyerhof pathway), glucose => pyruvate (M00001)
  Pyruvate oxidation, pyruvate => acetyl-CoA (M00307)

Related pathways
  Citrate cycle (TCA cycle); Pentose phosphate pathway; Starch and sucrose metabolism; Pyruvate metabolism; Propanoate metabolism
